Organism: Tarenaya hassleriana
Source: MapMan bin assignment (PLAZA 5.0)

Genes assigned to this bin (2):
- THA.LOC104805118
- THA.LOC104824105

MapMan bin: Chromatin organisation > nucleosome remodeling > ETL1 chromatin remodeling complex > ATPase component Etl1
Identifier: 12.4.6.1
Parent bin: Chromatin organisation > nucleosome remodeling > ETL1 chromatin remodeling complex
